A KEGG organism pathway
Organism: Saimiri boliviensis boliviensis (Bolivian squirrel monkey) (Eukaryotes > Animals > Mammals > Primates)
The steps and any description are KEGG's general ones. This genome's genes are matched to them by orthology.

## Interactions and regulation (reference wiring, genes placed by orthology)
  TNF activates TNFRSF1A.
  TNFRSF1A activates NSMAF and TRADD.
  TRADD activates TRAF2.
  TRAF2 indirectly activates SPHK1/SPHK2.
  NSMAF activates SMPD2.
  Peroxynitrite indirectly activates SMPD1.
  Adenosine activates ADORA1/BDKRB2/OPRD1.
  ADORA1/BDKRB2/OPRD1 activates GNAI3/GNAI2/GNAI1.
  GNAI3/GNAI2/GNAI1 activates PLCB3 group (PLCB3, PLCB4, PLCB1, PLCB2).
  PLCB3 group indirectly activates PRKCE.
  PRKCE activates SPHK1/SPHK2.
  FCER1A/MS4A2/FCER1G binds FYN.
  FYN activates GAB2.
  GAB2 activates PIK3CB group (PIK3CB, PIK3CA, PIK3CD, PIK3R1, PIK3R2, PIK3R3).
  PIK3CB group activates Phosphatidylinositol-3,4,5-trisphosphate.
  Phosphatidylinositol-3,4,5-trisphosphate activates PLD1/PLD2.
  PLD1/PLD2 activates SPHK1/SPHK2.
  N-Acylsphingosine activates CTSD, MAP3K5, PRKCZ and PPP2CA group (PPP2CA, PPP2CB, PPP2R1B, PPP2R1A, PPP2R2C, PPP2R2D, PPP2R2B, PPP2R2A, PPP2R3A, PPP2R3C, PPP2R5A, PPP2R5B, PPP2R5D, PPP2R5E, PPP2R5C, 101047249 [PPP2R3]).
  MAP3K5 activates MAPK9/MAPK8/MAPK10 and MAPK14 group (MAPK14, MAPK12, MAPK13, MAPK11).
  MAPK14 group indirectly activates BAX.
  MAPK14 group inhibits AKT1/AKT2/AKT3.
  AKT1/AKT2/AKT3 activates BCL2.
  BCL2 binds TP53.
  MAPK9/MAPK8/MAPK10 indirectly activates BAX.
  CTSD indirectly activates BID.
  BID activates BAX.
  PRKCZ inhibits AKT1/AKT2/AKT3.
  PPP2CA group inhibits AKT1/AKT2/AKT3 and BCL2 by dephosphorylation.
  KNG1 activates ADORA1/BDKRB2/OPRD1.
  MAPK3/MAPK1 activates SPHK1/SPHK2.
  Sphingosine 1-phosphate activates S1PR1, S1PR2, S1PR3, S1PR4 and S1PR5.
  S1PR2 activates GNAI3/GNAI2/GNAI1, GNAQ and GNA12/GNA13.
  GNAI3/GNAI2/GNAI1 activates HRAS/KRAS/NRAS and PIK3CB group.
  HRAS/KRAS/NRAS activates RAF1.
  RAF1 activates MAP2K1/MAP2K2 by phosphorylation.
  MAP2K1/MAP2K2 activates MAPK3/MAPK1 by phosphorylation.
  PIK3CB group activates RAC1/RAC2/RAC3.
  Phosphatidylinositol-3,4,5-trisphosphate activates PDPK1.
  PDPK1 activates AKT1/AKT2/AKT3.
  AKT1/AKT2/AKT3 activates NOS3 by phosphorylation.
  NOS3 activates Nitric oxide.
  PLCB3 group activates D-myo-Inositol 1,4,5-trisphosphate and Diacylglycerol.
  Diacylglycerol activates PRKCA/PRKCB/PRKCG.
  GNAQ activates PLCB3 group.
  GNA12/GNA13 activates RHOA/RHOC/104650592 [RHOA].
  RHOA/RHOC/104650592 [RHOA] activates ROCK1/ROCK2/101028677 [ROCK1].
  ROCK1/ROCK2/101028677 [ROCK1] activates PTEN and NFKB1/RELA.
  S1PR1 activates GNAI3/GNAI2/GNAI1.
  S1PR5 activates GNAI3/GNAI2/GNAI1 and GNA12/GNA13.
  S1PR3 activates GNAI3/GNAI2/GNAI1, GNAQ and GNA12/GNA13.
  S1PR4 activates GNAI3/GNAI2/GNAI1 and GNA12/GNA13.

## Genes
  SPTLC2 (101031025): serine palmitoyltransferase [K00654; EC 2.3.1.50]
  SPTLC3 (101040902): serine palmitoyltransferase [K00654; EC 2.3.1.50]
  SPTLC1 (101042218): serine palmitoyltransferase [K00654; EC 2.3.1.50]
  PIK3CB (101027982): phosphatidylinositol 4,5-bisphosphate 3-kinase catalytic subunit beta isoform isoform X1 [K00922; EC 2.7.1.153]
  PIK3CA (101029768): phosphatidylinositol 4,5-bisphosphate 3-kinase catalytic subunit alpha isoform [K00922; EC 2.7.1.153]
  PIK3CD (101052779): phosphatidylinositol 4,5-bisphosphate 3-kinase catalytic subunit delta isoform isoform X1 [K00922; EC 2.7.1.153]
  PTEN (101039215): phosphatidylinositol 3,4,5-trisphosphate 3-phosphatase and dual-specificity protein phosphatase PTEN [K01110; EC 3.1.3.16, 3.1.3.48, 3.1.3.67]
  PLD1 (101028583): phospholipase D1 isoform X1 [K01115; EC 3.1.4.4]
  PLD2 (101035480): phospholipase D2 isoform X1 [K01115; EC 3.1.4.4]
  CTSD (101033575): cathepsin D [K01379; EC 3.4.23.5]
  ACER2 (101038220): alkaline ceramidase [K01441; EC 3.5.1.23]
  ACER1 (101049636): alkaline ceramidase [K01441; EC 3.5.1.23]
  SGPL1 (101038539): sphinganine-1-phosphate aldolase [K01634; EC 4.1.2.27]
  BAX (101050177): apoptosis regulator BAX [K02159]
  BCL2 (101051366): apoptosis regulator Bcl-2 [K02161]
  NFKB1 (101035787): nuclear factor NF-kappa-B p105 subunit isoform X1 [K02580]
  PIK3R1 (101032496): phosphatidylinositol 3-kinase regulatory subunit alpha isoform X1 [K02649]
  PIK3R2 (101033359): phosphatidylinositol 3-kinase regulatory subunit beta [K02649]
  PIK3R3 (101050592): phosphatidylinositol 3-kinase regulatory subunit gamma isoform X1 [K02649]
  PRKCA (101046010): protein kinase C alpha type isoform X1 [K02677; EC 2.7.11.13]
  HRAS (101047663): GTPase HRas isoform X2 [K02833]
  TNF (101031357): tumor necrosis factor isoform X2 [K03156]
  TNFRSF1A (104649955): tumor necrosis factor receptor superfamily member 1A isoform X1 [K03158]
  TRADD (101050794): tumor necrosis factor receptor type 1-associated DEATH domain protein isoform X1 [K03171]
  TRAF2 (101035434): TNF receptor-associated factor 2 [K03173; EC 2.3.2.27]
  PPP2R1B (101033118): serine/threonine-protein phosphatase 2A 65 kDa regulatory subunit A beta isoform isoform X1 [K03456]
  PPP2R1A (101034311): serine/threonine-protein phosphatase 2A 65 kDa regulatory subunit A alpha isoform [K03456]
  KNG1 (101030410): kininogen-1 isoform X1 [K03898]
  BDKRB2 (101043867): B2 bradykinin receptor [K03916]
  OPRD1 (101042100): delta-type opioid receptor [K04213]
  ADORA1 (101029943): adenosine receptor A1 [K04265]
  S1PR1 (101041446): sphingosine 1-phosphate receptor 1 [K04288]
  S1PR3 (101037101): sphingosine 1-phosphate receptor 3 [K04290]
  S1PR2 (101053473): sphingosine 1-phosphate receptor 2 [K04292]
  S1PR4 (101031204): sphingosine 1-phosphate receptor 4 [K04293]
  S1PR5 (101029632): sphingosine 1-phosphate receptor 5 [K04295]
  GNA12 (101042405): guanine nucleotide-binding protein subunit alpha-12 [K04346]
  PPP2R2C (101031700): protein phosphatase 2, regulatory subunit B, gamma [K04354]
  PPP2R2D (101038903): serine/threonine-protein phosphatase 2A 55 kDa regulatory subunit B delta isoform isoform X1 [K04354]
  PPP2R2B (101052911): LOW QUALITY PROTEIN: serine/threonine-protein phosphatase 2A 55 kDa regulatory subunit B beta isoform [K04354]
  PPP2R2A (101054317): serine/threonine-protein phosphatase 2A 55 kDa regulatory subunit B alpha isoform isoform X1 [K04354]
  RAF1 (101054052): RAF proto-oncogene serine/threonine-protein kinase isoform X2 [K04366; EC 2.7.11.1]
  MAP2K1 (101040361): dual specificity mitogen-activated protein kinase kinase 1 [K04368; EC 2.7.12.2]
  MAP2K2 (101036151): dual specificity mitogen-activated protein kinase kinase 2 [K04369; EC 2.7.12.2]
  MAPK3 (101038546): mitogen-activated protein kinase 3 [K04371; EC 2.7.11.24]
  MAPK1 (101043202): mitogen-activated protein kinase 1 [K04371; EC 2.7.11.24]
  PPP2CA (101028752): serine/threonine-protein phosphatase 2A catalytic subunit alpha isoform [K04382; EC 3.1.3.16]
  PPP2CB (101037428): serine/threonine-protein phosphatase 2A catalytic subunit beta isoform [K04382; EC 3.1.3.16]
  RAC1 (101042808): ras-related C3 botulinum toxin substrate 1 [K04392]
  MAP3K5 (101034123): mitogen-activated protein kinase kinase kinase 5 [K04426; EC 2.7.11.25]
  MAPK9 (101027742): mitogen-activated protein kinase 9 isoform X4 [K04440; EC 2.7.11.24]
  MAPK8 (101039160): mitogen-activated protein kinase 8 isoform X1 [K04440; EC 2.7.11.24]
  MAPK10 (101048066): mitogen-activated protein kinase 10 isoform X1 [K04440; EC 2.7.11.24]
  MAPK14 (101037444): mitogen-activated protein kinase 14 isoform X1 [K04441; EC 2.7.11.24]
  MAPK12 (101040899): mitogen-activated protein kinase 12 isoform X1 [K04441; EC 2.7.11.24]
  MAPK13 (101044137): mitogen-activated protein kinase 13 [K04441; EC 2.7.11.24]
  MAPK11 (101052690): mitogen-activated protein kinase 11 [K04441; EC 2.7.11.24]
  TP53 (101043647): cellular tumor antigen p53 [K04451]
  AKT1 (101034861): RAC-alpha serine/threonine-protein kinase [K04456; EC 2.7.11.1]
  AKT2 (101040766): RAC-beta serine/threonine-protein kinase isoform X1 [K04456; EC 2.7.11.1]
  AKT3 (101045714): RAC-gamma serine/threonine-protein kinase isoform X1 [K04456; EC 2.7.11.1]
  RHOA (101052068): transforming protein RhoA [K04513]
  104650592: ras-like GTP-binding protein O-RHO [K04513]
  RHOC (104652261): rho-related GTP-binding protein RhoC [K04513]
  101028677: LOW QUALITY PROTEIN: rho-associated protein kinase 1-like [K04514; EC 2.7.11.39]
  ROCK1 (101051787): rho-associated protein kinase 1 isoform X1 [K04514; EC 2.7.11.39]
  GNAI3 (101032105): guanine nucleotide-binding protein G(k) subunit alpha [K04630]
  GNAI2 (101041681): guanine nucleotide-binding protein G(i) subunit alpha-2 isoform X1 [K04630]
  GNAI1 (101042629): guanine nucleotide-binding protein G(i) subunit alpha-1 [K04630]
  GNAQ (101051855): guanine nucleotide-binding protein G(q) subunit alpha [K04634]
  GNA13 (101034540): guanine nucleotide-binding protein subunit alpha-13 [K04639]
  CERS1 (101041201): sphingoid base N-stearoyltransferase [K04710; EC 2.3.1.299]
  DEGS2 (101029219): sphingolipid 4-desaturase/C4-monooxygenase [K04712; EC 1.14.19.17, 1.14.18.5]
  DEGS1 (101034740): sphingolipid 4-desaturase/C4-monooxygenase [K04712; EC 1.14.19.17, 1.14.18.5]
  SGMS1 (101041388): sphingomyelin synthase / ceramide phosphoethanolamine synthase / phosphatidylethanolamine phospholipase C [K04714; EC 2.7.8.27, 2.7.8.48, 3.1.4.62]
  SGMS2 (101049165): sphingomyelin synthase / ceramide phosphoethanolamine synthase / phosphatidylethanolamine phospholipase C [K04714; EC 2.7.8.27, 2.7.8.48, 3.1.4.62]
  SGPP1 (101044802): sphingosine-1-phosphate phosphatase 1 [K04716; EC 3.1.3.114]
  SGPP2 (101051796): sphingosine-1-phosphate phosphotase 2 [K04717; EC 3.1.3.114]
  SPHK1 (101029043): sphingosine kinase 1 isoform X3 [K04718; EC 2.7.1.91]
  SPHK2 (101044895): sphingosine kinase 2 isoform X1 [K04718; EC 2.7.1.91]
  BID (101040331): BH3-interacting domain death agonist [K04726]
  RELA (101035406): transcription factor p65 [K04735]
  ABCC1 (101029348): ATP-binding cassette, subfamily C (CFTR/MRP), member 1 [K05665; EC 7.6.2.3]
  FYN (101051746): tyrosine-protein kinase Fyn isoform X1 [K05703; EC 2.7.10.2]
  PLCB3 (101029401): 1-phosphatidylinositol 4,5-bisphosphate phosphodiesterase beta-3 [K05858; EC 3.1.4.11]
  PLCB4 (101046851): 1-phosphatidylinositol 4,5-bisphosphate phosphodiesterase beta-4 isoform X3 [K05858; EC 3.1.4.11]
  PLCB1 (101047168): 1-phosphatidylinositol 4,5-bisphosphate phosphodiesterase beta-1 isoform X2 [K05858; EC 3.1.4.11]
  PLCB2 (101052271): 1-phosphatidylinositol 4,5-bisphosphate phosphodiesterase beta-2 isoform X1 [K05858; EC 3.1.4.11]
  PDPK1 (101032521): 3-phosphoinositide-dependent protein kinase 1 [K06276; EC 2.7.11.1]
  KRAS (101047035): GTPase KRas isoform X1 [K07827]
  NRAS (101036877): GTPase NRas [K07828]
  RAC2 (101029481): ras-related C3 botulinum toxin substrate 2 [K07860]
  RAC3 (101046124): ras-related C3 botulinum toxin substrate 3 [K07861]
  FCER1G (101050914): high affinity immunoglobulin epsilon receptor subunit gamma [K07983]
  FCER1A (101051969): high affinity immunoglobulin epsilon receptor subunit alpha [K08089]
  MS4A2 (101053567): high affinity immunoglobulin epsilon receptor subunit beta [K08090]
  GAB2 (101046969): GRB2-associated-binding protein 2 [K08091]
  PPP2R3A (101043125): serine/threonine-protein phosphatase 2A regulatory subunit B'' subunit alpha isoform X1 [K11583]
  101047249: uncharacterized protein LOC101047249 [K11583]
  PPP2R3C (101049552): serine/threonine-protein phosphatase 2A regulatory subunit B'' subunit gamma isoform X1 [K11583]
  PPP2R5A (101028072): serine/threonine-protein phosphatase 2A 56 kDa regulatory subunit alpha isoform [K11584]
  PPP2R5B (101028554): serine/threonine-protein phosphatase 2A 56 kDa regulatory subunit beta isoform [K11584]
  PPP2R5D (101028563): serine/threonine-protein phosphatase 2A 56 kDa regulatory subunit delta isoform [K11584]
  PPP2R5E (101049860): serine/threonine-protein phosphatase 2A 56 kDa regulatory subunit epsilon isoform isoform X1 [K11584]
  PPP2R5C (101050938): serine/threonine-protein phosphatase 2A 56 kDa regulatory subunit gamma isoform isoform X1 [K11584]
  ASAH1 (101044863): acid ceramidase [K12348; EC 3.5.1.23]
  ASAH2 (101042224): neutral ceramidase [K12349; EC 3.5.1.23]
  SMPD1 (101027471): sphingomyelin phosphodiesterase [K12350; EC 3.1.4.12]
  SMPD2 (101043250): sphingomyelin phosphodiesterase 2 [K12351; EC 3.1.4.12]
  NOS3 (101034220): nitric oxide synthase, endothelial isoform X1 [K13242; EC 1.14.13.39]
  ROCK2 (101039371): rho-associated protein kinase 2 [K17388; EC 2.7.11.39]
  PRKCE (101053832): protein kinase C epsilon type isoform X1 [K18050; EC 2.7.11.13]
  PRKCZ (101039978): protein kinase C zeta type isoform X4 [K18952; EC 2.7.11.13]
  NSMAF (101029601): factor associated with neutral sphingomyelinase activation [K18953]
  PRKCB (101039384): protein kinase C beta type isoform X1 [K19662; EC 2.7.11.13]
  PRKCG (101032613): protein kinase C gamma type [K19663; EC 2.7.11.13]
  CERS5 (101031310): sphingoid base N-palmitoyltransferase [K23727; EC 2.3.1.291]
  CERS6 (101042109): sphingoid base N-palmitoyltransferase [K23727; EC 2.3.1.291]
  CERS4 (101037762): very-long-chain ceramide synthase [K24621; EC 2.3.1.297]
  CERS2 (101043514): very-long-chain ceramide synthase [K24621; EC 2.3.1.297]
  CERS3 (101042956): very-long-chain ceramide synthase / ultra-long-chain ceramide synthase [K24622; EC 2.3.1.297, 2.3.1.298]
  SPTSSA (101028031): serine palmitoyltransferase small subunit [K26384]
  SPTSSB (104650881): serine palmitoyltransferase small subunit [K26384]

Name of this pathway: Sphingolipid signaling pathway - Saimiri boliviensis boliviensis (Bolivian squirrel monkey)
KEGG pathway sbq04071
Class: Environmental Information Processing > Signal transduction
